Organism: Saccharomonospora viridis DSM 43017. Proteins placed by automatic annotation (unreviewed entries).

Sub-pathway: AMP from IMP
Step 1 of 2: adenylosuccinate synthase (EC 6.3.4.4). Genes: purA (Svir_38190, C7MRH7)
  IMP + L-aspartate + GTP = N(6)-(1,2-dicarboxyethyl)-AMP + GDP + phosphate + 2 H(+) [RHEA:15753]
Step 2 of 2: adenylosuccinate lyase (EC 4.3.2.2). Genes: Svir_38040 (C7MRG2)
  (2S)-2-[5-amino-1-(5-phospho-beta-D-ribosyl)imidazole-4-carboxamido]succinate = 5-amino-1-(5-phospho-beta-D-ribosyl)imidazole-4-carboxamide + fumarate [RHEA:23920]
  N(6)-(1,2-dicarboxyethyl)-AMP = fumarate + AMP [RHEA:16853]

Pathway: AMP biosynthesis via de novo pathway (purine metabolism) in Saccharomonospora viridis DSM 43017.
